One subsystem of KBase model GCF_000012345.1, a genome-scale metabolic model of Candidatus Pelagibacter ubique HTCC1062: 3 reactions and 4 genes.
The model file names no subsystems; reactions are grouped by the subsystem or pathway that their identifiers have in BiGG, VMH, KEGG or MetaCyc, so a group may be only a fragment of its pathway.

- H2O [cytosol] + ATP [cytosol] + Phosphate [extracellular space] ⇌ ADP [cytosol] + 2 Phosphate [cytosol] + H+ [cytosol]. phosphate-transporting ATPase (EC 3.6.3.27, 3.A.1.7.-, 7.3.2.1), encoded by pstA and pstC and pstB and SAR11_RS05925.
- H2O [cytosol] + ATP [cytosol] + fe3 [extracellular space] → ADP [cytosol] + Phosphate [cytosol] + H+ [cytosol] + fe3 [cytosol]. ATP phosphohydrolase (ferric-ion-transporting) (EC 3.6.3.30, 7.2.2.e), no gene assigned.
- Sulfate + H+ → 2 O2 + H2S in the cytosol. Hydrogen sulfide oxidation, no gene assigned.

Subsystem: Inorganic Ion Transport and Metabolism